Isopentenyl diphosphate biosynthesis via DXP pathway in Paenibacillus tyrphae

Class: Isoprenoid biosynthesis. Proteins placed by automatic annotation (unreviewed entries).

Sub-pathway: isopentenyl diphosphate from 1-deoxy-D-xylulose 5-phosphate
Step 1 of 6: 1-deoxy-D-xylulose-5-phosphate reductoisomerase (EC 1.1.1.267). Genes: dxr (ET33_19920, A0A081P9Z0)
  2-C-methyl-D-erythritol 4-phosphate + NADP(+) = 1-deoxy-D-xylulose 5-phosphate + NADPH + H(+) [RHEA:13717]
Step 2 of 6: 2-C-methyl-D-erythritol 4-phosphate cytidylyltransferase (EC 2.7.7.60). Genes: ispD (ET33_23805, A0A081NVD5)
  2-C-methyl-D-erythritol 4-phosphate + CTP + H(+) = 4-CDP-2-C-methyl-D-erythritol + diphosphate [RHEA:13429]
Step 3 of 6: 4-(cytidine 5'-diphospho)-2-C-methyl-D-erythritol kinase (EC 2.7.1.148). Genes: ipk (ET33_21725, A0A081NWB9)
  4-CDP-2-C-methyl-D-erythritol + ATP = 4-CDP-2-C-methyl-D-erythritol 2-phosphate + ADP + H(+) [RHEA:18437]
Step 4 of 6: 2-C-methyl-D-erythritol 2,4-cyclodiphosphate synthase (EC 4.6.1.12). Genes: ispF (ET33_23800, A0A081NVD4)
  4-CDP-2-C-methyl-D-erythritol 2-phosphate = 2-C-methyl-D-erythritol 2,4-cyclic diphosphate + CMP [RHEA:23864]
Step 5 of 6: (E)-4-hydroxy-3-methylbut-2-enyl-diphosphate synthase (flavodoxin) (EC 1.17.7.3). Genes: ispG (ET33_22205, A0A081NVZ8)
  (2E)-4-hydroxy-3-methylbut-2-enyl diphosphate + oxidized [flavodoxin] + H2O + 2 H(+) = 2-C-methyl-D-erythritol 2,4-cyclic diphosphate + reduced [flavodoxin] [RHEA:43604]
Step 6 of 6: 4-hydroxy-3-methylbut-2-enyl diphosphate reductase (EC 1.17.7.4). Genes: ispH (ET33_19165, A0A081NX62)
  dimethylallyl diphosphate + 2 oxidized [2Fe-2S]-[ferredoxin] + H2O = (2E)-4-hydroxy-3-methylbut-2-enyl diphosphate + 2 reduced [2Fe-2S]-[ferredoxin] + 2 H(+) [RHEA:24825]
  isopentenyl diphosphate + 2 oxidized [2Fe-2S]-[ferredoxin] + H2O = (2E)-4-hydroxy-3-methylbut-2-enyl diphosphate + 2 reduced [2Fe-2S]-[ferredoxin] + 2 H(+) [RHEA:24488]
